Organism: Scyliorhinus torazame. Proteins placed by automatic annotation (unreviewed entries).

Other members. Genes: scyTo_0007216 (A0A401NNC0), scyTo_0013514 (A0A401NYF1), scyTo_0007918 (A0A401P0R0), scyTo_0013730 (A0A401P3C0), CTU2 (scyTo_0005481, A0A401P8R9), scyTo_0003302 (A0A401PM47)

Pathway: 5-methoxycarbonylmethyl-2-thiouridine-tRNA biosynthesis (trna modification) in Scyliorhinus torazame.
